# Protein biosynthesis > organelle machinery > mitochondrial ribosome > small ribosomal subunit proteome > component mtRPS9

Organism: Miscanthus sinensis
Source: MapMan bin assignment (PLAZA 5.0)

Genes assigned to this bin (2):
- MisinT090700
- Misin04G381800

Identifier: 17.7.1.2.7
Parent bin: Protein biosynthesis > organelle machinery > mitochondrial ribosome > small ribosomal subunit proteome
